One subsystem of AGORA2 Aneurinibacillus aneurinilyticus ATCC 12856, a genome-scale metabolic model of Aneurinibacillus aneurinilyticus ATCC 12856, version 2.01: 15 reactions and 40 genes.

1. S Propane 1 2 diol dehydratase, EC 4.2.1.28
   (S)-propane-1,2-diol -> H2O + Propanal  (cytosol)
   Genes: g.216026.CDS.1159
   MetaNetX MNXR7633

2. 2-Hydroxybutyrate:NAD+ Oxidoreductase, EC 1.1.1.27
   2-Hydroxybutyrate + NAD+ <-> 2-Oxobutanoate + H+ + NADH  (cytosol)
   Genes: g.216026.CDS.3787
   Rhea 36374; KEGG R01000; MetaNetX MNXR94796

3. Acetoacetyl Coenzyme A:Acetate Coa-Transferase, EC 6.2.1.16
   Acetoacetate + ATP + CoA -> Acetoacetyl-CoA + AMP + Diphosphate  (cytosol)
   Genes: unknown gene and (g.216026.CDS.1378 or g.216026.CDS.770 or g.216026.CDS.3236 or g.216026.CDS.138 or g.216026.CDS.4101 or g.216026.CDS.733 or g.216026.CDS.1351 or g.216026.CDS.4790 or g.216026.CDS.1543 or g.216026.CDS.1178 or g.216026.CDS.4808 or g.216026.CDS.1649 or g.216026.CDS.2565 or g.216026.CDS.4278 or g.216026.CDS.456 or g.216026.CDS.133 or g.216026.CDS.1157 or g.216026.CDS.756 or g.216026.CDS.5355 or g.216026.CDS.4167 or g.216026.CDS.3785 or g.216026.CDS.793 or g.216026.CDS.1174)
   Rhea 16120; KEGG R01357; MetaNetX MNXR95136

4. Methylmalonyl-CoA mutase, EC 5.4.99.2
   Succinyl-CoA <-> (R)-methylmalonyl-CoA(5-)  (cytosol)
   Genes: g.216026.CDS.5517 or g.216026.CDS.4130 or g.216026.CDS.4307 or g.216026.CDS.5567
   MetaNetX MNXR3604

5. methylmalonyl-CoA epimerase, EC 5.1.99.1
   (R)-methylmalonyl-CoA(5-) <-> (S)-methylmalonyl-CoA(5-)  (cytosol)
   Genes: g.216026.CDS.4284
   MetaNetX MNXR83385

6. (S)-Methylmalonyl-CoA hydrolase
   H2O + (S)-methylmalonyl-CoA(5-) <-> Methylmalonate + CoA + H+  (cytosol)
   Genes: g.216026.CDS.5487 or g.216026.CDS.1933 or g.216026.CDS.5278
   MetaNetX MNXR84987

7. S 2 Methyl 3 oxopropanoyl CoA pyruvate carboxyltransferase
   (S)-methylmalonyl-CoA(5-) + Pyruvate <-> Oxaloacetate + Propanoyl-CoA  (cytosol)
   Genes: g.216026.CDS.5513
   MetaNetX MNXR84576

8. Malonyl CoA pyruvate carboxytransferase
   Malonyl-CoA + Pyruvate <-> Acetyl-CoA + Oxaloacetate  (cytosol)
   Genes: g.216026.CDS.5513
   MetaNetX MNXR14578

9. 2-Methylcitrate Synthase, EC 2.3.3.5
   H2O + Oxaloacetate + Propanoyl-CoA -> 2-methylcitrate(3-) + CoA + H+  (cytosol)
   Genes: g.216026.CDS.4035
   Rhea 23783; KEGG R00931; MetaNetX MNXR101417

10. 2-methylcitrate dehydratase, EC 4.2.1.79
   2-methylcitrate(3-) -> (Z)-but-2-ene-1,2,3-tricarboxylate + H2O  (cytosol)
   MetaNetX MNXR33677

11. 2-methylisocitrate dehydratase, EC 4.2.1.99
   (Z)-but-2-ene-1,2,3-tricarboxylate + H2O -> (2S,3R)-3-hydroxybutane-1,2,3-tricarboxylate  (cytosol)

12. methylisocitrate lyase, EC 4.1.3.30
   (2S,3R)-3-hydroxybutane-1,2,3-tricarboxylate <-> Pyruvate + Succinate  (cytosol)
   MetaNetX MNXR3442

13. 3-Oxopropanoate:NADP+ oxidoreductase (decarboxylating, CoA-acetylating)
   CoA + 3-oxopropanoate + NADP+ <-> H+ + Malonyl-CoA + NADPH  (cytosol)
   Genes: g.216026.CDS.2389
   MetaNetX MNXR8994

14. Propionate kinase, EC 2.7.2.1
   ADP + Propanoyl phosphate <-> ATP + Propionate  (cytosol)
   Genes: g.216026.CDS.1031
   MetaNetX MNXR4375

15. Acetate Coenzyme A Ligase (ADP-Forming), EC 6.2.1.13
   ATP + CoA + Propionate -> ADP + phosphate + Propanoyl-CoA  (cytosol)
   Genes: (g.216026.CDS.1124 or g.216026.CDS.1850 or g.216026.CDS.5228) and unknown gene
   MetaNetX MNXR95221

Subsystem: Propanoate metabolism